Pathway: Fluorobenzoate degradation - Thioalkalivibrio paradoxus
KEGG pathway tti00364
Organism: Thioalkalivibrio paradoxus (Prokaryotes > Bacteria > other Gammaproteobacteria > Thioalkalivibrio)
Projected from a reference pathway through KEGG orthologs, so not all of it need apply to this organism.
Class: Metabolism > Xenobiotics biodegradation and metabolism

## Reactions
5-Fluoromuconolactone => 2-Maleylacetate. 5-Fluoromuconolactone + H2O <=> 2-Maleylacetate + Hydrofluoric acid (R08120, EC 3.1.1.45). Catalysed by carboxymethylenebutenolidase: THITH_16280.
4-Fluoromuconolactone => 2-Maleylacetate. 4-Fluoromuconolactone + H2O <=> 2-Maleylacetate + Hydrofluoric acid (R08121, EC 3.1.1.45). Catalysed by carboxymethylenebutenolidase: THITH_16280.
